Organism: Streptomyces echinatus. Proteins placed by automatic annotation (unreviewed entries).

Sub-pathway: malonyl-CoA from acetyl-CoA
Step 1 of 1: acetyl-CoA carboxytransferase (EC 2.1.3.15). Genes: FHS34_000601 (A0A7W9PP00)
  N(6)-carboxybiotinyl-L-lysyl-[protein] + acetyl-CoA = N(6)-biotinyl-L-lysyl-[protein] + malonyl-CoA [RHEA:54728]

Pathway: malonyl-CoA biosynthesis (lipid metabolism) in Streptomyces echinatus.
